L-phenylalanine biosynthesis in Microdochium bolleyi

Class: Amino-acid biosynthesis. Proteins placed by automatic annotation (unreviewed entries).

Sub-pathway: phenylpyruvate from prephenate
Step 1 of 1: prephenate dehydratase (EC 4.2.1.51). Genes: Micbo1qcDRAFT_156006 (A0A136JJ73)
  prephenate + H(+) = 3-phenylpyruvate + CO2 + H2O [RHEA:21648]
